Pathway: Motor proteins - Ischnura elegans (blue-tailed damselfly)
KEGG pathway iel04814
Organism: Ischnura elegans (blue-tailed damselfly) (Eukaryotes > Animals > Insects > other Insecta)
Derived from the reference map by orthology, which does not show that the pathway is active here.
Class: Cellular Processes > Cell motility

Genes:
* Dhc64C (124153890): dynein heavy chain, cytoplasmic isoform X1 [K10413]
* btv (124162973): cytoplasmic dynein 2 heavy chain 1 [K10414]
* sw (124160140): cytoplasmic dynein 1 intermediate chain isoform X1 [K10415]
* Dlic (124165142): cytoplasmic dynein 1 light intermediate chain 2 isoform X1 [K10416]
* 124156988: cytoplasmic dynein 2 light intermediate chain 1 isoform X1 [K10417]
* LOC124155346 (124155346): dynein light chain 1, cytoplasmic [K10418]
* 124156295: dynein light chain roadblock-type 2-like [K10419]
* LOC124169170 (124169170): dynein light chain Tctex-type-like [K10420]
* Dlc90F (124164854): dynein light chain Tctex-type 1 [K10420]
* LOC124154384 (124154384): dynein axonemal heavy chain 12-like [K10408]
* kl-3 (124166854): dynein axonemal heavy chain 8 [K10408]
* Dhc93AB (124156654): dynein beta chain, ciliary [K10408]
* Dhc36C (124168953): dynein axonemal heavy chain 7 [K10408]
* kl-2 (124158194): dynein axonemal heavy chain 2 [K10408]
* Dnah3 (124169976): dynein axonemal heavy chain 3 [K10408]
* Dhc1 (124158523): dynein axonemal heavy chain 5 [K10408]
* Dhc16F (124159738): dynein axonemal heavy chain 6 [K10408]
* LOC124159740 (124159740): dynein beta chain, ciliary-like [K10408]
* LOC124161960 (124161960): dynein axonemal heavy chain 1-like [K10408]
* Dhc98D (124153638): dynein axonemal heavy chain 10 [K10408]
* 124165280: dynein intermediate chain 2, ciliary [K10409]
* 124168828: dynein intermediate chain 3, ciliary-like isoform X1 [K11143]
* LOC124170657 (124170657): dynein axonemal intermediate chain 4-like isoform X1 [K24723]
* Dnali1 (124163325): axonemal dynein light intermediate polypeptide 1 [K10410]
* LOC124167802 (124167802): dynein axonemal light chain 1-like [K10411]
* 124169227: dynein axonemal light chain 4 [K10412]
* DCTN1-p150 (124154109): dynactin subunit 1 isoform X1 [K04648]
* DCTN2-p50 (124159438): dynactin subunit 2 [K10424]
* DCTN3-p24 (124165776): uncharacterized protein LOC124165776 [K10425]
* DCTN4-p62 (124160532): dynactin subunit 4 [K10426]
* DCTN5-p25 (124168765): dynactin subunit 5 [K10427]
* DCTN6-p27 (124154733): dynactin subunit 6 [K10428]
* Arp1 (124156404): beta-centractin [K16575]
* Arp10 (124154688): actin-related protein 10 [K16576]
* cpa (124170697): F-actin-capping protein subunit alpha [K10364]
* cpb (124171665): F-actin-capping protein subunit beta [K10365]
* 124156426: bicaudal D-related protein homolog [K16756]
* hook (124171926): protein Hook homolog 3 isoform X1 [K16536]
* 124155547: tubulin alpha chain-like isoform X1 [K07374]
* 124155747: tubulin alpha chain-like [K07374]
* 124156382: tubulin alpha-1 chain-like [K07374]
* 124156383: tubulin alpha-1 chain [K07374]
* 124156384: tubulin alpha-1 chain-like [K07374]
* 124158886: tubulin alpha chain, testis-specific isoform X1 [K07374]
* LOC124155624 (124155624): tubulin beta chain [K07375]
* LOC124155866 (124155866): tubulin beta chain-like [K07375]
* LOC124156100 (124156100): tubulin beta chain-like [K07375]
* LOC124156103 (124156103): tubulin beta-1 chain [K07375]
* LOC124156104 (124156104): tubulin beta-1 chain [K07375]
* LOC124157384 (124157384): tubulin beta chain-like [K07375]
* LOC124157213 (124157213): tubulin gamma-2 chain isoform X1 [K10389]
* 124162338: tubulin delta chain-like [K10390]
* 124155707: tubulin epsilon chain-like [K10391]
* Khc (124158744): kinesin heavy chain isoform X1 [K10396; EC 5.6.1.3]
* Klc (124153567): kinesin light chain isoform X1 [K10407]
* Klp64D (124167947): kinesin-like protein KIF3A [K10394]
* LOC124170771 (124170771): kinesin-II 95 kDa subunit-like isoform X1 [K20196]
* 124169858: kinesin-associated protein 3-like [K25388]
* 124171679: kinesin-associated protein 3-like [K25388]
* 124167163: osmotic avoidance abnormal protein 3-like [K20198]
* unc-104 (124170740): kinesin-like protein unc-104 isoform X1 [K10392]
* Khc-73 (124154478): kinesin-like protein KIF13A isoform X1 [K17914]
* neb (124165131): kinesin-like protein KIF14 [K17915]
* Klp98A (124167552): kinesin-like protein Klp98A isoform X1 [K17916]
* Klp31E (124157521): kinesin-like protein KIF21A isoform X1 [K24185]
* Klp61F (124155450): kinesin-like protein Klp61F [K10398]
* 124166755: kinesin-like protein KIF20A isoform X1 [K10402]
* 124158671: kinesin-like protein KIF23 [K17387]
* 124158675: kinesin-like protein KIF23 [K17387]
* LOC124159581 (124159581): kinesin-like protein KIF18A [K10401]
* LOC124157821 (124157821): kinesin-like protein KIF26A isoform X1 [K10404]
* 124158234: kinesin-like protein KIF2A [K10393]
* 124163922: carboxy-terminal kinesin 2-like [K10405; EC 5.6.1.4]
* 124164201: carboxy-terminal kinesin 2-like [K10405; EC 5.6.1.4]
* 124168647: unconventional myosin-Ie-like [K10356]
* Myo61F (124159120): unconventional myosin IC [K10356]
* Myo31DF (124159234): unconventional myosin ID [K10356]
* Myo95E (124164299): unconventional myosin-Ia-like [K10356]
* LOC124154391 (124154391): myosin-IIIb-like [K08834; EC 2.7.11.1]
* ninaC (124156247): neither inactivation nor afterpotential protein C isoform X1 [K08834; EC 2.7.11.1]
* didum (124169801): unconventional myosin-Va isoform X1 [K10357]
* jar (124170593): myosin heavy chain 95F isoform X1 [K10358]
* ck (124167720): myosin-VIIa isoform X1 [K10359]
* LOC124168304 (124168304): myosin-VIIa-like isoform X1 [K10359]
* 124167301: unconventional myosin-IXa-like isoform X1 [K10360]
* Mhcl (124155500): unconventional myosin-XVIIIa isoform X1 [K10362]
* Mhc (124168990): myosin heavy chain, muscle isoform X1 [K17751]
* zip (124155890): myosin heavy chain, non-muscle isoform X1 [K10352]
* Mlc-c (124165214): myosin-2 essential light chain isoform X1 [K12751]
* sqh (124159346): myosin regulatory light chain sqh [K12757]
* 124171710: actin-5C [K05692]
* 124163247: actin-5C-like [K05692]
* 124163453: actin-5C-like [K05692]
* up (124162055): troponin T isoform X1 [K12046]
* Tm1 (124166959): cilia- and flagella-associated protein 53 isoform X1 [K10373]
* Tm2 (124167198): tropomyosin Lep s 1.0101 isoform X1 [K10373]
